L-threonine degradation via oxydo-reductase pathway in Rhizobium sophorae

Class: Amino-acid degradation. Proteins placed by automatic annotation (unreviewed entries).

Sub-pathway: glycine from L-threonine
Step 1 of 2: L-threonine 3-dehydrogenase (EC 1.1.1.103). Genes: tdh (G9X64_24765, A0A7Y3WGX1)
  L-threonine + NAD(+) = (2S)-2-amino-3-oxobutanoate + NADH + H(+) [RHEA:13161]
Step 2 of 2: glycine C-acetyltransferase (EC 2.3.1.29). Genes: kbl (G9X64_24760, A0A7Y3WH61)
  glycine + acetyl-CoA = (2S)-2-amino-3-oxobutanoate + CoA [RHEA:20736]
